Vesicle trafficking > endocytic trafficking > ESCRT-mediated sorting > VPS4-VTA1 ESCRT-disassembly complex > ATPase component VPS4/SKD1
Zea mays, MapMan bin assignment (MapMan store resource 537)

Identifier: 22.3.1.4.1
Parent bin: Vesicle trafficking > endocytic trafficking > ESCRT-mediated sorting > VPS4-VTA1 ESCRT-disassembly complex

Genes assigned to this bin (2):
- LOC103634814 (protein SUPPRESSOR OF K(+) TRANSPORT GROWTH DEFECT 1)
- LOC100283774 (vacuolar sorting protein 4b)
